Mycobactin biosynthesis in Streptomyces paludis

Class: Siderophore biosynthesis. Proteins placed by automatic annotation (unreviewed entries).

Other members. Genes: DVK44_10045 (A0A345HMR9), DVK44_26675 (A0A345HVE4)
